Organism: Actinopolyspora saharensis. Proteins placed by automatic annotation (unreviewed entries).

Sub-pathway: (S)-allantoin from urate
Step 1 of 3: factor independent urate hydroxylase (EC 1.7.3.3). Genes: SAMN04489718_3752 (A0A1H1GN72)
  urate + O2 + H2O = 5-hydroxyisourate + H2O2 [RHEA:21368]

Pathway: urate degradation (purine metabolism) in Actinopolyspora saharensis.
